Galactose metabolism in Fastidiosipila sanguinis
Subsystem of 236753.3 (emmamglass/ProbioticsAndWomensHealth), a genome-scale metabolic model of Fastidiosipila sanguinis. It holds 19 reactions and 21 genes.
The model file names no subsystems; reactions are grouped by the subsystem or pathway that their identifiers have in BiGG, VMH, KEGG or MetaCyc, so a group may be only a fragment of its pathway.
The model names genes by KEGG entries, such as alus:STSP2_02529. These are probably homologs, not this organism's own genes.

- beta-Lactose + H2O <-> beta D-Galactose + ALPHA-D-GLUCOSE in the cytosol. Lactose galactohydrolase (EC 3.2.1.108), encoded by alus:STSP2_02529 or fsa:C5Q98_05980 or cbv:U729_413 or fsa:C5Q98_00245 or tsc:TSC_c19250 or fsa:C5Q98_06840.
- Melibiose + H2O <-> alpha-D-Galactose + ALPHA-D-GLUCOSE in the cytosol. Melibiose Galactohydrolase (EC 3.2.1.22), encoded by fsa:C5Q98_04850 or fsa:C5Q98_00260 or fsa:C5Q98_04740.
- Melitose + H2O <-> Sucrose + alpha-D-Galactose in the cytosol. R06070 (EC 3.2.1.-, 3.2.1.22), encoded by fsa:C5Q98_04850 or fsa:C5Q98_00260 or fsa:C5Q98_04740.
- H2O + Sucrose <-> D-Fructose + ALPHA-D-GLUCOSE in the cytosol. Sucrose Alpha-Glucohydrolase (EC 3.2.1.10, 3.2.1.20, 3.2.1.26), encoded by bfb:VU15_05805 or pbp:STSP1_01651 or cbe:Cbei_0735 or pola:BXQ17_13730.
- Stachyose + H2O <-> Melitose + alpha-D-Galactose in the cytosol. R03634 (EC 3.2.1.22), encoded by fsa:C5Q98_04850 or fsa:C5Q98_00260 or fsa:C5Q98_04740.
- Manninotriose + H2O <-> Galactose + Melibiose in the cytosol. Manninotriose Galactohydrolase (EC 3.2.1.22), encoded by fsa:C5Q98_04850 or fsa:C5Q98_00260 or fsa:C5Q98_04740.
- Galactosylglycerol + H2O <-> Glycerol + Galactose in the cytosol. Galactosylglycerol Galactohydrolase (EC 3.2.1.22), encoded by fsa:C5Q98_04850 or fsa:C5Q98_00260 or fsa:C5Q98_04740.
- Melibiitol + H2O <-> Sorbitol + Galactose in the cytosol. Melibiitol Galactohydrolase (EC 3.2.1.22), encoded by fsa:C5Q98_04850 or fsa:C5Q98_00260 or fsa:C5Q98_04740.
- Epimelibiose + H2O <-> D-Mannose + Galactose in the cytosol. Epimelibiose Galactohydrolase (EC 3.2.1.22), encoded by fsa:C5Q98_04850 or fsa:C5Q98_00260 or fsa:C5Q98_04740.
- Galactinol + H2O <-> L-Inositol + Galactose in the cytosol. 3-O-Alpha-D-Galactosyl-1D-Myo-Inositol Galactohydrolase (EC 3.2.1.22), encoded by fsa:C5Q98_04850 or fsa:C5Q98_00260 or fsa:C5Q98_04740.
- ATP + Galactose <-> D-Galactose 1-phosphate + ADP + H+ in the cytosol. ATP:D-galactose 1-phosphotransferase (EC 2.7.1.6), encoded by fsa:C5Q98_04360.
- D-Tagatose 6-phosphate + ATP <-> D-Tagatose 1,6-biphosphate + ADP + H+ in the cytosol. ATP:D-tagatose-6-phosphate 1-phosphotransferase (EC 2.7.1.11, 2.7.1.144, 2.7.1.56), encoded by fsa:C5Q98_03640 or fsa:C5Q98_02245 or fsa:C5Q98_01905.
- D-Tagatose 1,6-biphosphate <-> Glycerone-phosphate + Glyceraldehyde3-phosphate in the cytosol. D-Tagatose 1,6-Bisphosphate D-Glyceraldehyde-3-Phosphate-Lyase (Glycerone-Phosphate-Forming) (EC 4.1.2.40), encoded by sus:Acid_1436.
- CTP + D-Tagatose 6-phosphate <-> H+ + CDP + D-Tagatose 1,6-biphosphate in the cytosol. CTP:D-Tagatose 6-phosphate 1-phosphotransferase (EC 2.7.1.11), encoded by fsa:C5Q98_01905.
- ITP + D-Tagatose 6-phosphate <-> IDP + H+ + D-Tagatose 1,6-biphosphate in the cytosol. ITP:D-Tagatose 6-phosphate 1-phosphotransferase (EC 2.7.1.11), encoded by fsa:C5Q98_01905.
- UTP + D-Tagatose 6-phosphate <-> UDP + H+ + D-Tagatose 1,6-biphosphate in the cytosol. UTP:D-Tagatose 6-phosphate 1-phosphotransferase (EC 2.7.1.11), encoded by fsa:C5Q98_01905.
- D-Chondrosamine + Protein N-pros-phosphohistidine <-> D-Galactosamine 6-phosphate + Protein histidine in the cytosol. Protein-N(Pai)-Phosphohistidine:D-Galactosamine N(Pai)-Phosphotransferase (EC 2.7.1.69), encoded by ppe:PEPE_0171.
- UDP-glucose <-> UDP-galactose in the cytosol. 4-epimerase (EC 5.1.3.2), encoded by fsa:C5Q98_02920.
- UDP-galactose <-> UDP-D-galacto-1,4-furanose in the cytosol. UDP-D-galactopyranose furanomutase (EC 5.4.99.9), encoded by fsa:C5Q98_01690.